Nucleotide salvage pathway in Pseudomonas putida DLL E4
Subsystem of AGORA2 Pseudomonas putida DLL E4, a genome-scale metabolic model of Pseudomonas putida DLL E4, version 2.01. It holds 4 reactions and 4 genes.
Reactions are grouped by the subsystem they have in other AGORA2 strains.

reaction | equation | compartment | EC | gene rule | PMID
Adenine Phosphoribosyltransferase | Adenine + 5-Phospho-alpha-D-ribose 1-diphosphate -> AMP + Diphosphate | cytoplasm | 2.4.2.7, 2.4.2.8 | Pseudomonas_putida_DLL_E4__.RAST.CDS.4324 | -
Guanine Phosphoribosyltransferase | Guanine + 5-Phospho-alpha-D-ribose 1-diphosphate -> GMP + Diphosphate | cytoplasm | 2.4.2.22, 2.4.2.7, 2.4.2.8 | Pseudomonas_putida_DLL_E4__.RAST.CDS.793 | -
Hypoxanthine Phosphoribosyltransferase (Hypoxanthine) | Hypoxanthine + 5-Phospho-alpha-D-ribose 1-diphosphate -> IMP + Diphosphate | cytoplasm | 2.4.2.8 | Pseudomonas_putida_DLL_E4__.RAST.CDS.793 | -
uracil phosphoribosyltransferase | 5-Phospho-alpha-D-ribose 1-diphosphate + uracil -> Diphosphate + UMP | cytoplasm | 2.4.2.9 | (Pseudomonas_putida_DLL_E4__.RAST.CDS.5513 or Pseudomonas_putida_DLL_E4__.RAST.CDS.792) and Pseudomonas_putida_DLL_E4__.RAST.CDS.5513 | -

Genes: Pseudomonas_putida_DLL_E4__.RAST.CDS.4324, Pseudomonas_putida_DLL_E4__.RAST.CDS.793, Pseudomonas_putida_DLL_E4__.RAST.CDS.5513, Pseudomonas_putida_DLL_E4__.RAST.CDS.792